Phenazine biosynthesis - Mycolicibacterium smegmatis MC2 155
KEGG pathway msb00405
Organism: Mycolicibacterium smegmatis MC2 155 (Prokaryotes > Bacteria > Actinomycetota > Mycolicibacterium)
Projected from a reference pathway through KEGG orthologs, so not all of it need apply to this organism.
Class: Metabolism > Biosynthesis of other secondary metabolites

## Reactions
* (5S,6S)-6-Amino-5-hydroxycyclohexa-1,3-diene-1-carboxylate <=> (1R,6S)-6-Amino-5-oxocyclohex-2-ene-1-carboxylate (R09707, EC 5.3.3.17). Catalysed by trans-2,3-dihydro-3-hydroxyanthranilate isomerase: LJ00_33500.
* 5-Methylphenazine-1-carboxylate => Pyocyanine. 5-Methylphenazine-1-carboxylate + NADH + Oxygen <=> Pyocyanine + NAD+ + CO2 + H2O (R11346, EC 1.14.13.218). Catalysed by 5-methylphenazine-1-carboxylate 1-monooxygenase: LJ00_19080.
* Chorismate => Anthranilate. Chorismate + L-Glutamine <=> Anthranilate + Pyruvate + L-Glutamate (R00986, EC 4.1.3.27). Catalysed by anthranilate synthase component I: LJ00_15995.
* Phenazine-1-carboxylate => 1-Hydroxyphenazine. Phenazine-1-carboxylate + NADH + Oxygen + H+ <=> 1-Hydroxyphenazine + NAD+ + CO2 + H2O (R11578, EC 1.14.13.218). Catalysed by 5-methylphenazine-1-carboxylate 1-monooxygenase: LJ00_19080.
